A KEGG organism pathway
Organism: Sporomusa aerivorans (Prokaryotes > Bacteria > other Bacillota > Sporomusa)
The steps and any description are KEGG's general ones. This genome's genes are matched to them by orthology.
Only part of this genome's gene assignments is listed here.

Reactions
  Phylloquinone => Phylloquinol. Phylloquinone + NADH + H+ <=> Phylloquinol + NAD+ (R03816, EC 1.6.5.2). Catalysed by NAD(P)H dehydrogenase (quinone): pnpB (SATMO3_48550).
  Menaquinone => Menaquinol. Menaquinone + H+ + NADH <=> Menaquinol + NAD+ (R02964, EC 1.6.5.2). Catalysed by NAD(P)H dehydrogenase (quinone): pnpB.

This pathway is Ubiquinone and other terpenoid-quinone biosynthesis - Sporomusa aerivorans.
KEGG pathway saei00130
Class: Metabolism > Metabolism of cofactors and vitamins

Ubiquinone (UQ), also called coenzyme Q, and plastoquinone (PQ) are electron carriers in oxidative phosphorylation and photosynthesis, respectively. The quinoid nucleus of ubiquinone is derived from the shikimate pathway; 4-hydroxybenzoate is directly formed from chorismate in bacteria, while it can be formed from either chorismate or tyrosine in yeast. The following biosynthesis of terpenoid moiety involves reactions of prenylation, decarboxylation, and three hydroxylations alternating with three methylations. The order of these reactions are somewhat different between bacteria and yeast. Phylloquinone (vitamin K1), menaquinone (vitamin K2), and tocopherol (vitamin E) are fat-soluble vitamins. Phylloquinone is a compound present in all photosynthetic plants serving as a cofactor for photosystem I-mediated electron transport. Menaquinone is an obligatory component of the electron-transfer pathway in bacteria.
